MapMan bin: Cell cycle organisation > organelle division > plastid division > dynamin-like protein (ARC5)
Species: Secale cereale
Database: MapMan bin assignment (PLAZA 5.0)
Identifier: 13.6.1.3
Parent bin: Cell cycle organisation > organelle division > plastid division

Genes assigned to this bin (1):
- GWHGASIY025212
